Pathway: Nitrotoluene degradation - Pseudomonas taetrolens
KEGG pathway ptae00633
Organism: Pseudomonas taetrolens (Prokaryotes > Bacteria > other Gammaproteobacteria > Pseudomonas)
Derived from the reference map by orthology, which does not show that the pathway is active here.
Class: Metabolism > Xenobiotics biodegradation and metabolism

[Reactions]
  Trinitrotoluene => 4-Hydroxylamino-2,6-dinitrotoluene. Trinitrotoluene + 2 NADPH + 2 H+ <=> 4-Hydroxylamino-2,6-dinitrotoluene + 2 NADP+ + H2O (R08014, EC 1.-.-.-). Catalysed by N-ethylmaleimide reductase: nemA (NCTC10697_02086).
  Trinitrotoluene => 4-Hydroxylamino-2,6-dinitrotoluene. Trinitrotoluene + 2 NADH + 2 H+ <=> 4-Hydroxylamino-2,6-dinitrotoluene + 2 NAD+ + H2O (R08017, EC 1.-.-.-). Catalysed by N-ethylmaleimide reductase: nemA.
  Trinitrotoluene => 2-Hydroxylamino-4,6-dinitrotoluene. Trinitrotoluene + 2 NADH + 2 H+ <=> 2-Hydroxylamino-4,6-dinitrotoluene + 2 NAD+ + H2O (R08042, EC 1.-.-.-). Catalysed by N-ethylmaleimide reductase: nemA.
  2,4-Dinitrotoluene => 4-Methyl-5-nitrocatechol. 2,4-Dinitrotoluene + NADH + Oxygen + H+ <=> 4-Methyl-5-nitrocatechol + NAD+ + Nitrite (R09233, EC 1.14.12.24). Catalysed by naphthalene 1,2-dioxygenase ferredoxin component: nahAb (NCTC10697_01911).
